# Phenylalanine metabolism - Cellulomonas iranensis
KEGG pathway cira00360
Organism: Cellulomonas iranensis (Prokaryotes > Bacteria > Actinomycetota > Cellulomonas)
Genes are placed on KEGG's reference pathway by orthology. The organism may not use every step.
Class: Metabolism > Amino acid metabolism

[Reactions]
trans-Cinnamate => cis-3-(3-Carboxyethenyl)-3,5-cyclohexadiene-1,2-diol. trans-Cinnamate + Oxygen + NADH + H+ <=> cis-3-(3-Carboxyethenyl)-3,5-cyclohexadiene-1,2-diol + NAD+ (R06783, EC 1.14.12.19). Catalysed by 3-phenylpropionate/trans-cinnamate dioxygenase ferredoxin component: LFM56_09955.
trans-Cinnamate => Phenylpropanoate. Phenylpropanoate + NAD+ <=> trans-Cinnamate + NADH + H+ (R02252, EC 1.3.1.31). Catalysed by 2-enoate reductase: LFM56_01330.
Phenylpropanoate => cis-3-(Carboxy-ethyl)-3,5-cyclo-hexadiene-1,2-diol. Phenylpropanoate + Oxygen + NADH + H+ <=> cis-3-(Carboxy-ethyl)-3,5-cyclo-hexadiene-1,2-diol + NAD+ (R06782, EC 1.14.12.19). Catalysed by 3-phenylpropionate/trans-cinnamate dioxygenase ferredoxin component: LFM56_09955.
Phenylpyruvate <=> L-Phenylalanine. L-Phenylalanine + 2-Oxoglutarate <=> Phenylpyruvate + L-Glutamate (R00694, EC 2.6.1.1, 2.6.1.9). Catalysed by aspartate aminotransferase: LFM56_04625; histidinol-phosphate aminotransferase: hisC (LFM56_00935), LFM56_10265.
2-Phenylacetamide => Phenylacetic acid. 2-Phenylacetamide + H2O <=> Phenylacetic acid + Ammonia (R02540, EC 3.5.1.4). Catalysed by amidase: LFM56_00575, LFM56_02955.
